Organism: Chytriomyces confervae. Proteins placed by automatic annotation (unreviewed entries).

Member: enoyl-CoA hydratase 2 (EC 4.2.1.119); (3R)-hydroxyacyl-CoA dehydrogenase (EC 1.1.1.n12). Genes: CcCBS67573_g00766 (A0A507FSW7)
  a (3R)-3-hydroxyacyl-CoA = a (2E)-enoyl-CoA + H2O [RHEA:26526]
  a (3R)-3-hydroxyacyl-CoA + NAD(+) = a 3-oxoacyl-CoA + NADH + H(+) [RHEA:32711]
Other members. Genes: CcCBS67573_g05598 (A0A507F9Y7)

Pathway: fatty acid beta-oxidation (lipid metabolism) in Chytriomyces confervae.
